Organism: Chryseobacterium pennae. Proteins placed by automatic annotation (unreviewed entries).

Other members. Genes: fahA (DRF65_21465, A0A3D9C309)

Pathway: L-phenylalanine degradation (amino-acid degradation) in Chryseobacterium pennae.
